Organism: Streptomyces gardneri. Proteins placed by automatic annotation (unreviewed entries).

Sub-pathway: heme O from protoheme
Step 1 of 1: heme o synthase (EC 2.5.1.141). Genes: ctaB (SGA01_48060, A0A4Y3RMV8)
  heme b + (2E,6E)-farnesyl diphosphate + H2O = Fe(II)-heme o + diphosphate [RHEA:28070]

Pathway: heme O biosynthesis (porphyrin-containing compound metabolism) in Streptomyces gardneri.
